L-proline biosynthesis in Pontibacter oryzae

Class: Amino-acid biosynthesis. Proteins placed by automatic annotation (unreviewed entries).

Sub-pathway: L-glutamate 5-semialdehyde from L-glutamate
Step 1 of 2: glutamate 5-kinase (EC 2.7.2.11). Genes: proB (D1627_08005, A0A399SG63)
  L-glutamate + ATP = L-glutamyl 5-phosphate + ADP [RHEA:14877]
Step 2 of 2: glutamate-5-semialdehyde dehydrogenase (EC 1.2.1.41). Genes: proA (D1627_08000, A0A399SJ71)
  L-glutamate 5-semialdehyde + phosphate + NADP(+) = L-glutamyl 5-phosphate + NADPH + H(+) [RHEA:19541]

Sub-pathway: L-proline from L-glutamate 5-semialdehyde
Step 1 of 1: pyrroline-5-carboxylate reductase (EC 1.5.1.2). Genes: proC (D1627_08010, A0A399SFF6)
  L-proline + NAD(+) = (S)-1-pyrroline-5-carboxylate + NADH + 2 H(+) [RHEA:14105]
  L-proline + NADP(+) = (S)-1-pyrroline-5-carboxylate + NADPH + 2 H(+) [RHEA:14109]

Not placed at a step:
Other members. Genes: rocD (D1627_10040, A0A399S7B0)
